Organism: Streptomyces lasalocidi. Proteins placed by automatic annotation (unreviewed entries).

Member: CDP-diacylglycerol--glycerol-3-phosphate 1-phosphatidyltransferase (EC 2.7.8.5). Genes: pgsA (E4U91_25570, A0A4U5WLS4)
  a CDP-1,2-diacyl-sn-glycerol + sn-glycerol 3-phosphate = a 1,2-diacyl-sn-glycero-3-phospho-(1'-sn-glycero-3'-phosphate) + CMP + H(+) [RHEA:12593]
Other members. Genes: E4U91_05780 (A0A4U5WFH3)

Pathway: phospholipid metabolism (lipid metabolism) in Streptomyces lasalocidi.
